# Streptococcus lutetiensis NCTC13774

Carbohydrate-active enzymes of this genome, by CAZy family (locus or protein name [GenBank protein]).
Taxonomy ID: 150055
Lineage: cellular organisms; Bacteria; Bacillati; Bacillota; Bacilli; Lactobacillales; Streptococcaceae; Streptococcus
Glycoside Hydrolases (GH) in 33 proteins; GlycosylTransferases (GT) in 21 proteins; Polysaccharide Lyases (PL) in 1 proteins; Carbohydrate Esterases (CE) in 1 proteins; Carbohydrate-Binding Modules (CBM) in 8 proteins

GH1
  NCTC13774_00232 (Lacg1) [SQG55558.1]
  NCTC13774_00996 (Bgla3_1) (fragment) [SQG56793.1]
  NCTC13774_00213 (GmuD) [SQG55539.1]
  NCTC13774_00812 (Bgla2_2) (fragment) [SQG56484.1]
  NCTC13774_01010 (Bgla4) [SQG56817.1]
  NCTC13774_00828 (BglC) [SQG56520.1]
  NCTC13774_00811 (Bgla2_1) (fragment) [SQG56482.1]
  NCTC13774_00235 (LacG) [SQG55561.1]
  NCTC13774_00997 (Bgla3_2) (fragment) [SQG56794.1]
GH5
  NCTC13774_00217 (GmuG) (fragment) [SQG55543.1]
GH13
  NCTC13774_00850 [SQG56546.1]
  NCTC13774_01383 (Amye_2) (fragment) [SQG57531.1]
  NCTC13774_00243 (YcjM) [SQG55569.1]
  NCTC13774_00244 (Dexb.1) [SQG55570.1]
GH16
  NCTC13774_01703 (BglS) [SQG58181.1]
  NCTC13774_01696 (Licb_2) (fragment) [SQG58165.1]
GH23
  NCTC13774_00847 [SQG56543.1]
GH25
  NCTC13774_01308 [SQG57397.1]
  NCTC13774_01159 [SQG57101.1]
GH32
  NCTC13774_00209 (Scrb_1) [SQG55535.1]
  NCTC13774_01566 (Scrb_2) [SQG57911.1]
  NCTC13774_01489 (SacA) [SQG57746.1]
GH36
  NCTC13774_00239 (RafA) [SQG55565.1]
GH53+CBM61
  NCTC13774_00237 (fragment) [SQG55563.1]
GH73
  NCTC13774_01098 [SQG56990.1]
  NCTC13774_00288 (LytG) [SQG55608.1]
  NCTC13774_01268 [SQG57320.1]
GH77
  NCTC13774_01183 (MalQ) [SQG57150.1]
GH94
  NCTC13774_01702 [SQG58179.1]
  NCTC13774_01701 [SQG58177.1]
GHnc
  NCTC13774_01848 (IsaA) [SQG58475.1]
GT2
  NCTC13774_00385 [SQG55772.1]
  NCTC13774_00386 (BcsA) [SQG55774.1]
  NCTC13774_01170 (KfoC) [SQG57123.1]
  NCTC13774_00764 [SQG56412.1]
  NCTC13774_01162 (YfdH) [SQG57106.1]
  NCTC13774_01167 (RgpE) [SQG57117.1]
GT4
  NCTC13774_01361 (MgtA) [SQG57487.1]
  NCTC13774_01171 [SQG57125.1]
  NCTC13774_00766 (Cps2I) [SQG56416.1]
  NCTC13774_00763 [SQG56410.1]
  NCTC13774_01362 (MfpsA) [SQG57489.1]
  NCTC13774_00759 (CpsF) [SQG56404.1]
  NCTC13774_00761 (CotsA) [SQG56408.1]
GT28
  NCTC13774_00525 (MurG) [SQG55998.1]
GT35
  NCTC13774_01182 (Malp_1) [SQG57148.1]
GT51
  NCTC13774_00179 (Pona_1) [SQG55507.1]
  NCTC13774_00432 (Pona_2) [SQG55855.1]
  NCTC13774_00137 (PbpD) [SQG55466.1]
GT119
  NCTC13774_01304 (FtsW) [SQG57391.1]
  NCTC13774_01256 (RodA) [SQG57295.1]
GT125
  NCTC13774_00585 [SQG56098.1]
PL9
  NCTC13774_01357 (PelL) (fragment) [SQG57482.1]
CE9
  NCTC13774_00408 (NagA) [SQG55814.1]
CBM26+GH13
  NCTC13774_01382 (Amye_1) (fragment) [SQG57529.1]
CBM41+CBM41
  NCTC13774_01240 (fragment) [SQG57265.1]
CBM41+CBM48+GH13
  NCTC13774_01239 (AmyX) (fragment) [SQG57263.1]
CBM50
  NCTC13774_01849 (YocH) [SQG58477.1]
  NCTC13774_01648 [SQG58072.1]
CBM107
  NCTC13774_01358 [SQG57484.1]